# Phosphonate and phosphinate metabolism - Paramisgurnus dabryanus (large-scale loach)
KEGG pathway pdab00440
Organism: Paramisgurnus dabryanus (large-scale loach) (Eukaryotes > Animals > Fishes > Cypriniformes)
Derived from the reference map by orthology, which does not show that the pathway is active here.
Class: Metabolism > Metabolism of other amino acids

[Reactions]
* 2-Aminoethylphosphonate => CMP-2-aminoethylphosphonate. CTP + 2-Aminoethylphosphonate <=> Diphosphate + CMP-2-aminoethylphosphonate (R04247, EC 2.7.7.14). Catalysed by ethanolamine-phosphate cytidylyltransferase: pcyt2 (135725434).
* CMP-2-aminoethylphosphonate => Diacylglyceryl-2-aminoethylphosphonate. CMP-2-aminoethylphosphonate + 1,2-Diacyl-sn-glycerol <=> CMP + Diacylglyceryl-2-aminoethylphosphonate (R04920, EC 2.7.8.1). Catalysed by ethanolaminephosphotransferase: selenoi (135775372); choline/ethanolamine phosphotransferase: cept1b (135721056), cept1a (135730446).
* N-Trimethyl-2-aminoethylphosphonate => CMP-N-trimethyl-2-aminoethylphosphonate. CTP + N-Trimethyl-2-aminoethylphosphonate <=> Diphosphate + CMP-N-trimethyl-2-aminoethylphosphonate (R02590, EC 2.7.7.15). Catalysed by choline-phosphate cytidylyltransferase: pcyt1ba (135740199), pcyt1aa (135749788), pcyt1bb (135776650).
* CMP-N-trimethyl-2-aminoethylphosphonate => Diacylglyceryl-N-trimethyl-2-aminoethylphosphonate. CMP-N-trimethyl-2-aminoethylphosphonate + 1,2-Diacyl-sn-glycerol <=> CMP + Diacylglyceryl-N-trimethyl-2-aminoethylphosphonate (R04922, EC 2.7.8.2). Catalysed by diacylglycerol cholinephosphotransferase: chpt1 (135774854); choline/ethanolamine phosphotransferase: cept1b, cept1a.
